Organism: Mus musculus (translated from human by orthology)
Evidence: text mining, prediction, high-throughput screens or automatic expansion of pathway diagrams; not curated as such by hand

Text-mined or predicted regulation:
1. Transcription factors without a cited paper, each regulates transcription of [this gene product]: Cebpa, E2f4, Esr1, Foxa1, Foxp1, Gata2, Gata3, Mitf, Prdm14, Runx1, Sox2, Stat1, Tal1, Tfap2c, Znf263 [PAZAR, DoRothEA confidence D]; Ctcf, Egr1 [HOCOMOCO, PAZAR, DoRothEA confidence C]; Klf3, Terf1 [ReMap, DoRothEA confidence D]

Target: Ube2e2
Identifier: Q91W82
Protein name: Ubiquitin-conjugating enzyme E2 E2